DTMP biosynthesis via salvage pathway in Roseivivax sediminis

Class: Pyrimidine metabolism. Proteins placed by automatic annotation (unreviewed entries).

Sub-pathway: dTMP from thymine
Step 1 of 2: thymidine phosphorylase (EC 2.4.2.4); pyrimidine-nucleoside phosphorylase (EC 2.4.2.2). Genes: deoA (SAMN04515678_104279, A0A1I1WEC2)
  thymidine + phosphate = 2-deoxy-alpha-D-ribose 1-phosphate + thymine [RHEA:16037]
